Organism: Amborella trichopoda
Source: MapMan bin assignment (PLAZA 5.0)

Genes assigned to this bin (2):
- ATR0618G128
- ATR0680G080

MapMan bin: Vesicle trafficking > post-Golgi trafficking > clathrin coated vesicle (CCV) machinery > clathrin triskelion structure > light chain
Identifier: 22.3.1.1.2
Parent bin: Vesicle trafficking > post-Golgi trafficking > clathrin coated vesicle (CCV) machinery > clathrin triskelion structure
